A KEGG organism pathway
Organism: Dactylosporangium sp. AC04546 (Prokaryotes > Bacteria > Actinomycetota > Dactylosporangium)
Derived from the reference map by orthology, which does not show that the pathway is active here.
Only part of this genome's gene assignments is listed here.

## Reaction sequence 1 (genes listed for only part of it)
1) Glycine + NAD+ => ADP-5-ethyl-4-methylthiazole-2-carboxylate. Reaction R12026.
2) ADP-5-ethyl-4-methylthiazole-2-carboxylate => 2-(2-Carboxy-4-methylthiazol-5-yl)ethyl phosphate. Reaction R10711.
3) New starting compound: Aminoimidazole ribotide => 4-Amino-2-methyl-5-(phosphooxymethyl)pyrimidine. Aminoimidazole ribotide + S-Adenosyl-L-methionine <=> 4-Amino-2-methyl-5-(phosphooxymethyl)pyrimidine + 5'-Deoxyadenosine + L-Methionine + Formate + CO (R03472, EC 4.1.99.17). Catalysed by phosphomethylpyrimidine synthase: thiC (KZZ52_50665).
4) 4-Amino-2-methyl-5-(phosphooxymethyl)pyrimidine => 4-Amino-5-hydroxymethyl-2-methylpyrimidine diphosphate. ATP + 4-Amino-2-methyl-5-(phosphooxymethyl)pyrimidine <=> ADP + 4-Amino-5-hydroxymethyl-2-methylpyrimidine diphosphate (R04509, EC 2.7.4.7). Catalysed by hydroxymethylpyrimidine/phosphomethylpyrimidine kinase: thiD (KZZ52_50670), thiD (KZZ52_56260).
5) 4-Amino-5-hydroxymethyl-2-methylpyrimidine diphosphate + 2-(2-Carboxy-4-methylthiazol-5-yl)ethyl phosphate => Thiamin monophosphate. Reaction R10712.
6) Thiamin monophosphate => Thiamin diphosphate. ATP + Thiamin monophosphate <=> ADP + Thiamin diphosphate (R00617, EC 2.7.4.16). Catalysed by thiamine-monophosphate kinase: KZZ52_07395.

## Further reactions
Thiamin monophosphate => Thiamine. Thiamin monophosphate + H2O <=> Thiamine + Orthophosphate (R02135, EC 3.1.3.100). Catalysed by ribosome biogenesis GTPase / thiamine phosphate phosphatase: rsgA (KZZ52_05595), rsgA (KZZ52_09360).
4-Amino-5-hydroxymethyl-2-methylpyrimidine => 4-Amino-2-methyl-5-(phosphooxymethyl)pyrimidine. ATP + 4-Amino-5-hydroxymethyl-2-methylpyrimidine <=> ADP + 4-Amino-2-methyl-5-(phosphooxymethyl)pyrimidine (R03471, EC 2.7.1.49). Catalysed by hydroxymethylpyrimidine/phosphomethylpyrimidine kinase: thiD.
Thiamin diphosphate => Thiamin monophosphate. Thiamin diphosphate + H2O <=> Thiamin monophosphate + Orthophosphate (R00615, EC 3.6.1.-). Catalysed by ribosome biogenesis GTPase / thiamine phosphate phosphatase: rsgA.
Thiamin diphosphate => Thiamin triphosphate. Thiamin diphosphate + ADP <=> Thiamin triphosphate + AMP (R11319, EC 2.7.4.3). Catalysed by adenylate kinase: KZZ52_14370, KZZ52_56330.
D-Glyceraldehyde 3-phosphate + Pyruvate => 1-Deoxy-D-xylulose 5-phosphate. Pyruvate + D-Glyceraldehyde 3-phosphate <=> 1-Deoxy-D-xylulose 5-phosphate + CO2 (R05636, EC 2.2.1.7). Catalysed by 1-deoxy-D-xylulose-5-phosphate synthase: dxs (KZZ52_08555).

This pathway is Thiamine metabolism - Dactylosporangium sp. AC04546.
KEGG pathway dact00730
Class: Metabolism > Metabolism of cofactors and vitamins
